Iron-sulfur cluster biosynthesis in Periconia macrospinosa

Class: Cofactor biosynthesis. Proteins placed by automatic annotation (unreviewed entries).

Other members. Genes: DM02DRAFT_87201 (A0A2V1DGK8)
